# Valine, leucine and isoleucine degradation - Yersinia similis
KEGG pathway ysi00280
Organism: Yersinia similis (Prokaryotes > Bacteria > Enterobacteria > Yersinia)
The steps and any description are KEGG's general ones. This genome's genes are matched to them by orthology.
Class: Metabolism > Amino acid metabolism

## Reactions
L-Leucine <=> 4-Methyl-2-oxopentanoate. L-Leucine + 2-Oxoglutarate <=> 4-Methyl-2-oxopentanoate + L-Glutamate (R01090, EC 2.6.1.42). Catalysed by branched-chain amino acid aminotransferase: BF17_08675.
Enzyme N6-(dihydrolipoyl)lysine => Enzyme N6-(lipoyl)lysine. Enzyme N6-(dihydrolipoyl)lysine + NAD+ <=> Enzyme N6-(lipoyl)lysine + NADH + H+ (R07618, EC 1.8.1.4). Catalysed by dihydrolipoyl dehydrogenase: BF17_08545, BF17_11855.
2-Methylbut-2-enoyl-CoA => (2S,3S)-3-Hydroxy-2-methylbutanoyl-CoA. (2S,3S)-3-Hydroxy-2-methylbutanoyl-CoA <=> 2-Methylbut-2-enoyl-CoA + H2O (R04204, EC 4.2.1.17). Catalysed by 3-hydroxyacyl-CoA dehydrogenase / enoyl-CoA hydratase / 3-hydroxybutyryl-CoA epimerase / enoyl-CoA isomerase: fadB (BF17_09385).
(2S,3S)-3-Hydroxy-2-methylbutanoyl-CoA <=> 2-Methylacetoacetyl-CoA. (2S,3S)-3-Hydroxy-2-methylbutanoyl-CoA + NAD+ <=> 2-Methylacetoacetyl-CoA + NADH + H+ (R04203, EC 1.1.1.35). Catalysed by 3-hydroxyacyl-CoA dehydrogenase / enoyl-CoA hydratase / 3-hydroxybutyryl-CoA epimerase / enoyl-CoA isomerase: fadB.
2-Methylacetoacetyl-CoA => Propanoyl-CoA + Acetyl-CoA. Propanoyl-CoA + Acetyl-CoA <=> CoA + 2-Methylacetoacetyl-CoA (R00927, EC 2.3.1.16). Catalysed by acetyl-CoA acyltransferase: fadA (BF17_09380), BF17_22655.
Acetyl-CoA <=> Acetoacetyl-CoA. 2 Acetyl-CoA <=> CoA + Acetoacetyl-CoA (R00238, EC 2.3.1.16). Catalysed by acetyl-CoA acyltransferase: fadA, BF17_22655.
Acetyl-CoA + Acetoacetyl-CoA => (S)-3-Hydroxy-3-methylglutaryl-CoA. (S)-3-Hydroxy-3-methylglutaryl-CoA + CoA <=> Acetyl-CoA + H2O + Acetoacetyl-CoA (R01978, EC 2.3.3.10). Catalysed by hydroxymethylglutaryl-CoA synthase: BF17_16835.
2-Methylprop-2-enoyl-CoA => (S)-3-Hydroxyisobutyryl-CoA. 2-Methylprop-2-enoyl-CoA + H2O <=> (S)-3-Hydroxyisobutyryl-CoA (R04224, EC 4.2.1.17). Catalysed by 3-hydroxyacyl-CoA dehydrogenase / enoyl-CoA hydratase / 3-hydroxybutyryl-CoA epimerase / enoyl-CoA isomerase: fadB.
(S)-3-Hydroxyisobutyrate <=> (S)-Methylmalonate semialdehyde. (S)-3-Hydroxyisobutyrate + NAD+ <=> (S)-Methylmalonate semialdehyde + NADH + H+ (R05066, EC 1.1.1.31). Catalysed by 3-hydroxyisobutyrate dehydrogenase: BF17_05495.
3-Methylcrotonyl-CoA <=> 3-Hydroxyisovaleryl-CoA. 3-Hydroxyisovaleryl-CoA <=> 3-Methylcrotonyl-CoA + H2O (R04137, EC 4.2.1.17). Catalysed by 3-hydroxyacyl-CoA dehydrogenase / enoyl-CoA hydratase / 3-hydroxybutyryl-CoA epimerase / enoyl-CoA isomerase: fadB.
L-Valine <=> 3-Methyl-2-oxobutanoic acid. L-Valine + 2-Oxoglutarate <=> 3-Methyl-2-oxobutanoic acid + L-Glutamate (R01214, EC 2.6.1.42). Catalysed by branched-chain amino acid aminotransferase: BF17_08675.
2-Methyl-3-oxopropanoate => Propanoyl-CoA. 2-Methyl-3-oxopropanoate + CoA + NAD+ <=> Propanoyl-CoA + CO2 + NADH + H+ (R00922, EC 1.2.1.27). Catalysed by malonate-semialdehyde dehydrogenase (acetylating) / methylmalonate-semialdehyde dehydrogenase: BF17_13890.
L-Isoleucine <=> (S)-3-Methyl-2-oxopentanoic acid. L-Isoleucine + 2-Oxoglutarate <=> (S)-3-Methyl-2-oxopentanoic acid + L-Glutamate (R02199, EC 2.6.1.42). Catalysed by branched-chain amino acid aminotransferase: BF17_08675.
